One subsystem of EMBL GEMs Anaplasma marginale str Florida, a genome-scale metabolic model of Anaplasma marginale str Florida: 4 reactions and 1 gene.
The model file names no subsystems; reactions are grouped by the subsystem or pathway that their identifiers have in BiGG, VMH, KEGG or MetaCyc, so a group may be only a fragment of its pathway.

1. 4 Hydroxyphenylpyruvateoxygen oxidoreductase, EC 1.13.11.27
   3-(4-Hydroxyphenyl)pyruvate + O2 -> CO2 + Homogentisate  (cytosol)

2. Homogentisateoxygen 1 2 oxidoreductase  decyclizing, EC 1.13.11.5
   O2 + Homogentisate -> H+ + 4 Maleylacetoacetate  (cytosol)

3. Maleylacetoacetate isomerase, EC 5.2.1.2
   4 Maleylacetoacetate -> 4 Fumarylacetoacetate  (cytosol)
   Genes: WP_010267365.1

4. Fumarylacetoacetase, EC 3.7.1.2
   H2O + 4 Fumarylacetoacetate -> Acetoacetate + Fumarate + H+  (cytosol)

Subsystem: Tyrosine metabolism